Steroid degradation - Paraburkholderia fungorum
KEGG pathway bfn00984
Organism: Paraburkholderia fungorum (Prokaryotes > Bacteria > Betaproteobacteria > Paraburkholderia)
The steps and any description are KEGG's general ones. This genome's genes are matched to them by orthology.
Class: Metabolism > Xenobiotics biodegradation and metabolism

Reactions:
  Cholesterol => Cholest-4-en-3-one. Cholesterol + Oxygen <=> Cholest-4-en-3-one + Hydrogen peroxide (R01459, EC 1.1.3.6). Catalysed by cholesterol oxidase: OI25_4267.
  Androstenedione => Androsta-1,4-diene-3,17-dione. Androstenedione + Acceptor <=> Androsta-1,4-diene-3,17-dione + Reduced acceptor (R09884, EC 1.3.99.4). Catalysed by 3-oxosteroid 1-dehydrogenase: OI25_4615.
  Androsta-1,4-diene-3,17-dione => 9alpha-Hydroxyandrosta-1,4-diene-3,17-dione. Androsta-1,4-diene-3,17-dione + 2 Reduced ferredoxin + 2 H+ + Oxygen <=> 9alpha-Hydroxyandrosta-1,4-diene-3,17-dione + 2 Oxidized ferredoxin + H2O (R09860, EC 1.14.15.30). Catalysed by 3-ketosteroid 9alpha-monooxygenase subunit A: OI25_4592; 3-ketosteroid 9alpha-monooxygenase subunit B: OI25_4611.
  3-Hydroxy-9,10-secoandrosta-1,3,5(10)-triene-9,17-dione => 3,4-Dihydroxy-9,10-secoandrosta-1,3,5(10)-triene-9,17-dione. 3-Hydroxy-9,10-secoandrosta-1,3,5(10)-triene-9,17-dione + Reduced FMN + Oxygen <=> 3,4-Dihydroxy-9,10-secoandrosta-1,3,5(10)-triene-9,17-dione + FMN + H2O (R09819, EC 1.14.14.12). Catalysed by 3-hydroxy-9,10-secoandrosta-1,3,5(10)-triene-9,17-dione monooxygenase: OI25_4616.
  3,4-Dihydroxy-9,10-secoandrosta-1,3,5(10)-triene-9,17-dione => 3-Hydroxy-5,9,17-trioxo-4,5:9,10-disecoandrosta-1(10),2-dien-4-oate. 3,4-Dihydroxy-9,10-secoandrosta-1,3,5(10)-triene-9,17-dione + Oxygen <=> 3-Hydroxy-5,9,17-trioxo-4,5:9,10-disecoandrosta-1(10),2-dien-4-oate (R04597, EC 1.13.11.25). Catalysed by 3,4-dihydroxy-9,10-secoandrosta-1,3,5(10)-triene-9,17-dione 4,5-dioxygenase: OI25_4609.
  3-Hydroxy-5,9,17-trioxo-4,5:9,10-disecoandrosta-1(10),2-dien-4-oate => 3-[(3aS,4S,7aS)-7a-Methyl-1,5-dioxo-octahydro-1H-inden-4-yl]propanoate. 3-Hydroxy-5,9,17-trioxo-4,5:9,10-disecoandrosta-1(10),2-dien-4-oate + H2O <=> 3-[(3aS,4S,7aS)-7a-Methyl-1,5-dioxo-octahydro-1H-inden-4-yl]propanoate + (2Z,4Z)-2-Hydroxyhexa-2,4-dienoate (R09883, EC 3.7.1.17). Catalysed by 4,5:9,10-diseco-3-hydroxy-5,9,17-trioxoandrosta-1(10),2-diene-4-oate hydrolase: OI25_4585.
  3-[(3aS,4S,7aS)-7a-Methyl-1,5-dioxo-octahydro-1H-inden-4-yl]propanoate => 3-[(3aS,4S,7aS)-7a-Methyl-1,5-dioxo-octahydro-1H-inden-4-yl]propanoyl-CoA. ATP + 3-[(3aS,4S,7aS)-7a-Methyl-1,5-dioxo-octahydro-1H-inden-4-yl]propanoate + CoA <=> AMP + Diphosphate + 3-[(3aS,4S,7aS)-7a-Methyl-1,5-dioxo-octahydro-1H-inden-4-yl]propanoyl-CoA (R10769, EC 6.2.1.41). Catalysed by HIP---CoA ligase: OI25_4610.
  3-[(3aS,4S,7aS)-7a-Methyl-1,5-dioxo-octahydro-1H-inden-4-yl]propanoyl-CoA <=> 3-[(3aS,4S,5R,7aS)-5-Hydroxy-7a-methyl-1-oxooctahydro-1H-inden-4-yl]propanoyl-CoA (R13475, EC 1.1.-.-). Catalysed by hydroxylacyl dehydrogenase: OI25_4597.
  3-[(3aS,4S,5R,7aS)-5-Hydroxy-7a-methyl-1-oxooctahydro-1H-inden-4-yl]propanoyl-CoA => (2E)-3-[(3aS,4S,5R,7aS)-5-Hydroxy-7a-methyl-1-oxooctahydro-1H-inden-4-yl]prop-2-enoyl-CoA. 3-[(3aS,4S,5R,7aS)-5-Hydroxy-7a-methyl-1-oxooctahydro-1H-inden-4-yl]propanoyl-CoA + Acceptor <=> (2E)-3-[(3aS,4S,5R,7aS)-5-Hydroxy-7a-methyl-1-oxooctahydro-1H-inden-4-yl]prop-2-enoyl-CoA + Reduced acceptor (R13476, EC 1.3.99.-). Catalysed by 5OH-HIP-CoA dehydrogenase: OI25_4599; 5OH-HIP-CoA dehydrogenase: OI25_4598.
  (2E)-3-[(3aS,4S,5R,7aS)-5-Hydroxy-7a-methyl-1-oxooctahydro-1H-inden-4-yl]prop-2-enoyl-CoA => 3-[(3aS,4S,5R,7aS)-5-Hydroxy-7a-methyl-1-oxooctahydro-1H-inden-4-yl]-3-hydroxypropanoyl-CoA. (2E)-3-[(3aS,4S,5R,7aS)-5-Hydroxy-7a-methyl-1-oxooctahydro-1H-inden-4-yl]prop-2-enoyl-CoA + H2O <=> 3-[(3aS,4S,5R,7aS)-5-Hydroxy-7a-methyl-1-oxooctahydro-1H-inden-4-yl]-3-hydroxypropanoyl-CoA (R13477, EC 4.2.1.-). Catalysed by enoyl-CoA hydratase: OI25_4596.
  3-[(3aS,4S,5R,7aS)-5-Hydroxy-7a-methyl-1-oxooctahydro-1H-inden-4-yl]-3-hydroxypropanoyl-CoA <=> 3-[(3aS,4S,5R,7aS)-5-Hydroxy-7a-methyl-1-oxooctahydro-1H-inden-4-yl]-3-oxopropanoyl-CoA (R13478). Catalysed by 3-hydroxyl acyl-CoA dehydrogenase: OI25_4600.
  3-[(3aS,4S,5R,7aS)-5-Hydroxy-7a-methyl-1-oxooctahydro-1H-inden-4-yl]-3-oxopropanoyl-CoA => Acetyl-CoA + (3aS,4S,5R,7aS)-5-Hydroxy-7a-methyl-1-oxooctahydro-1H-indene-4-carboxyl-CoA. 3-[(3aS,4S,5R,7aS)-5-Hydroxy-7a-methyl-1-oxooctahydro-1H-inden-4-yl]-3-oxopropanoyl-CoA + CoA <=> (3aS,4S,5R,7aS)-5-Hydroxy-7a-methyl-1-oxooctahydro-1H-indene-4-carboxyl-CoA + Acetyl-CoA (R13479, EC 2.3.1.16). Catalysed by acetyl-CoA acyltransferase: OI25_1048, OI25_3526, OI25_3868, OI25_4595, OI25_4601.
  (3aS,4S,5R,7aS)-5-Hydroxy-7a-methyl-1-oxooctahydro-1H-indene-4-carboxyl-CoA <=> (7aS)-7a-Methyl-1,5-dioxo-2,3,5,6,7,7a-hexahydro-1H-indene-4-carboxyl-CoA (R13480). Catalysed by hydroxylacyl dehydrogenase: OI25_4597; acyl-CoA dehydrogenase: OI25_4605.
  (7aS)-7a-Methyl-1,5-dioxo-2,3,5,6,7,7a-hexahydro-1H-indene-4-carboxyl-CoA => (3R)-2-(2-carboxyethyl)-3-methyl-6-oxocyclohex-1-ene-1-carboxyl-CoA. (7aS)-7a-Methyl-1,5-dioxo-2,3,5,6,7,7a-hexahydro-1H-indene-4-carboxyl-CoA + H2O <=> (3R)-2-(2-carboxyethyl)-3-methyl-6-oxocyclohex-1-ene-1-carboxyl-CoA (R13481, EC 4.1.-.-). Catalysed by HIEC-CoA hydrolase: OI25_4604.
  (3R)-2-(2-carboxyethyl)-3-methyl-6-oxocyclohex-1-ene-1-carboxyl-CoA => 9-Carboxy-6-methyl-3,7-dioxononanoyl-CoA. (3R)-2-(2-carboxyethyl)-3-methyl-6-oxocyclohex-1-ene-1-carboxyl-CoA + H2O <=> 9-Carboxy-6-methyl-3,7-dioxononanoyl-CoA (R13482, EC 4.1.-.-). Catalysed by COCHEA-CoA hydrolase alpha subunit: OI25_4608; COCHEA-CoA hydrolase beta subunit: OI25_4607.
  9-Carboxy-6-methyl-3,7-dioxononanoyl-CoA => Acetyl-CoA + 7-Carboxy-4-methyl-5-oxoheptanoyl-CoA. 9-Carboxy-6-methyl-3,7-dioxononanoyl-CoA + CoA <=> 7-Carboxy-4-methyl-5-oxoheptanoyl-CoA + Acetyl-CoA (R13483, EC 2.3.1.16). Catalysed by acetyl-CoA acyltransferase: OI25_1048, OI25_3526, OI25_3868, OI25_4595, OI25_4601.
  7-Carboxy-4-methyl-5-oxoheptanoyl-CoA => (2E)-7-Carboxy-4-methyl-5-oxohept-2-enoyl-CoA. 7-Carboxy-4-methyl-5-oxoheptanoyl-CoA + Acceptor <=> (2E)-7-Carboxy-4-methyl-5-oxohept-2-enoyl-CoA + Reduced acceptor (R13484, EC 1.3.99.-). Catalysed by acyl-CoA dehydrogenase: OI25_4603; acyl-CoA dehydrogenase: OI25_4602.
  (2E)-7-Carboxy-4-methyl-5-oxohept-2-enoyl-CoA => 7-Carboxy-3-hydroxy-4-methyl-5-oxoheptanoyl-CoA. (2E)-7-Carboxy-4-methyl-5-oxohept-2-enoyl-CoA + H2O <=> 7-Carboxy-3-hydroxy-4-methyl-5-oxoheptanoyl-CoA (R13485, EC 4.2.1.-). Catalysed by enoyl-CoA hydratase: OI25_4606.
  (25R)-3-Oxocholest-4-en-26-oyl-CoA <=> (25S)-3-Oxocholest-4-en-26-oyl-CoA (R13462, EC 5.1.99.4). Catalysed by alpha-methylacyl-CoA racemase: OI25_7309.
  Testosterone => Androstenedione. Testosterone + NAD+ <=> Androstenedione + NADH + H+ (R01836, EC 1.1.1.51). Catalysed by 3(or 17)beta-hydroxysteroid dehydrogenase: OI25_4612.
  Testosterone => Androstenedione. Testosterone + NADP+ <=> Androstenedione + NADPH + H+ (R01838, EC 1.1.1.51). Catalysed by 3(or 17)beta-hydroxysteroid dehydrogenase: OI25_4612.
  2-Hydroxy-cis-hex-2,4-dienoate => 4-Hydroxy-2-oxohexanoic acid. 2-Hydroxy-cis-hex-2,4-dienoate + H2O <=> 4-Hydroxy-2-oxohexanoic acid (R05864, EC 4.2.1.132). Catalysed by 2-oxopent-4-enoate/cis-2-oxohex-4-enoate hydratase: dmpE (OI25_4589).
  4-Hydroxy-2-oxohexanoic acid => Pyruvate + Propanal. Propanal + Pyruvate <=> 4-Hydroxy-2-oxohexanoic acid (R05298, EC 4.1.3.43). Catalysed by 4-hydroxy-2-oxovalerate/4-hydroxy-2-oxohexanoate aldolase: dmpG (OI25_4591).
  Propanal <=> Propanoyl-CoA. Propanal + NAD+ + CoA <=> Propanoyl-CoA + NADH + H+ (R09097, EC 1.2.1.87). Catalysed by acetaldehyde/propanal dehydrogenase: OI25_4590.
  Epiandrosterone => 5alpha-Androstane-3,17-dione. Epiandrosterone + NAD+ <=> 5alpha-Androstane-3,17-dione + NADH + H+ (R09956, EC 1.1.1.51). Catalysed by 3(or 17)beta-hydroxysteroid dehydrogenase: OI25_4612.
  5alpha-Androstane-3,17-dione => Androstenedione. 5alpha-Androstane-3,17-dione + Acceptor <=> Androstenedione + Reduced acceptor (R01834, EC 1.3.99.5). Catalysed by 3-oxo-5alpha-steroid 4-dehydrogenase: OI25_4613.
  Dehydroepiandrosterone => 5-Androstene-3,17-dione. Dehydroepiandrosterone + NAD+ <=> 5-Androstene-3,17-dione + NADH + H+ (R09957, EC 1.1.1.51). Catalysed by 3(or 17)beta-hydroxysteroid dehydrogenase: OI25_4612.
  5-Androstene-3,17-dione <=> Androstenedione (R09955, EC 5.3.3.1). Catalysed by steroid Delta-isomerase: OI25_4583.
  3,24-Dioxocholest-4-en-26-oyl-CoA => Propanoyl-CoA + 3-Oxochol-4-en-24-oyl-CoA. 3,24-Dioxocholest-4-en-26-oyl-CoA + CoA <=> 3-Oxochol-4-en-24-oyl-CoA + Propanoyl-CoA (R13467, EC 2.3.1.16). Catalysed by acetyl-CoA acyltransferase: OI25_1048, OI25_3526, OI25_3868, OI25_4595, OI25_4601.
  3,22-Dioxochol-4-en-24-oyl-CoA => Acetyl-CoA + 3-Oxopregnene-20-carboxyl-CoA. 3,22-Dioxochol-4-en-24-oyl-CoA + CoA <=> 3-Oxopregnene-20-carboxyl-CoA + Acetyl-CoA (R13471, EC 2.3.1.16). Catalysed by acetyl-CoA acyltransferase: OI25_1048, OI25_3526, OI25_3868, OI25_4595, OI25_4601.
